Sulfur relay system - Haliaeetus albicilla (white-tailed eagle)
KEGG pathway hald04122
Organism: Haliaeetus albicilla (white-tailed eagle) (Eukaryotes > Animals > Birds > Accipitriformes)
Projected from a reference pathway through KEGG orthologs, so not all of it need apply to this organism.
Class: Genetic Information Processing > Folding, sorting and degradation

Ubiquitin and ubiquitin-like proteins (Ubls) are signalling messengers that control many cellular functions, such as cell proliferation, apoptosis, and DNA repair. It is suggested that Ub-protein modification evolved from prokaryotic sulfurtransfer systems. Molybdenum cofactor (Moco) and thiamin are sulfur-containing cofactors whose biosynthesis includes a key sulfur transfer step that uses unique sulfur carrier proteins, MoaD and ThiS. Ubiquitin, MoaD, and ThiS are all structurally related proteins whose C-termini are activated through adenylation by homologous E1-like enzymes. s2T biosynthesis may share similar chemistry with Moco and thiamin synthesis. In Saccharomyces cerevisiae, Urm1 and Uba4 function as part of a ubl protein conjugation system, though they have sequence homology to bacterial sulfur-transfer enzymes and the ability to function in sulfur transfer.

## Interactions and regulation (reference wiring, genes placed by orthology)
- NFS1 activates TST/104312803 [TST].
- TST/104312803 [TST] activates MOCS3.
- NFS1 activates MOCS3.
- URM1 activates MOCS3.
- MOCS2 binds MOCS3.

## Genes
- NFS1 (104314930): LOW QUALITY PROTEIN: cysteine desulfurase, mitochondrial [K04487; EC 2.8.1.7]
- 104312803: 3-mercaptopyruvate sulfurtransferase-like isoform X1 [K01011; EC 2.8.1.1, 2.8.1.2]
- TST (104318904): thiosulfate sulfurtransferase [K01011; EC 2.8.1.1, 2.8.1.2]
- URM1 (104312004): ubiquitin-related modifier 1 [K12161]
- MOCS3 (104315878): adenylyltransferase and sulfurtransferase MOCS3 [K11996; EC 2.7.7.80, 2.8.1.11]
- MOCS2 (104315503): molybdopterin synthase catalytic subunit [K03635; EC 2.8.1.12]
